# Amino acid metabolism > pyruvate group amino acid biosynthesis > pyruvate-derived amino acids > leucine

Organism: Chenopodium quinoa
Source: MapMan bin assignment (MapMan store resource 546)

Amino acid metabolism > pyruvate group amino acid biosynthesis > pyruvate-derived amino acids > leucine > 2-isopropylmalate synthase activity (5):
- aur62002418-ra
- aur62002965-ra
- aur62007773-ra
- aur62021708-ra
- aur62023771-ra

Amino acid metabolism > pyruvate group amino acid biosynthesis > pyruvate-derived amino acids > leucine > isopropylmalate isomerase heterodimer (4):
- aur62007107-ra
- aur62013948-ra
- aur62019969-ra
- aur62019663-ra

Amino acid metabolism > pyruvate group amino acid biosynthesis > pyruvate-derived amino acids > leucine > 3-isopropylmalate dehydrogenase (2):
aur62011462-ra, aur62016593-ra

Identifier: 4.3.2.5
Parent bin: Amino acid metabolism > pyruvate group amino acid biosynthesis > pyruvate-derived amino acids
Child terms with annotated genes: Amino acid metabolism > pyruvate group amino acid biosynthesis > pyruvate-derived amino acids > leucine > 2-isopropylmalate synthase activity (5); Amino acid metabolism > pyruvate group amino acid biosynthesis > pyruvate-derived amino acids > leucine > isopropylmalate isomerase heterodimer (4); Amino acid metabolism > pyruvate group amino acid biosynthesis > pyruvate-derived amino acids > leucine > 3-isopropylmalate dehydrogenase (2)
